Organism: Sulfurisphaera ohwakuensis. Proteins placed by automatic annotation (unreviewed entries).

Member: GTP 3',8-cyclase (EC 4.1.99.22). Genes: moaA (D1869_07795, A0A650CHD5)
  GTP + AH2 + S-adenosyl-L-methionine = (8S)-3',8-cyclo-7,8-dihydroguanosine 5'-triphosphate + 5'-deoxyadenosine + L-methionine + A + H(+) [RHEA:49576]
Member: cyclic pyranopterin monophosphate synthase (EC 4.6.1.17). Genes: moaC (D1869_02180, A0A650CF05)
  (8S)-3',8-cyclo-7,8-dihydroguanosine 5'-triphosphate = cyclic pyranopterin phosphate + diphosphate [RHEA:49580]
Other members. Genes: D1869_02355 (A0A650CE90)

Pathway: molybdopterin biosynthesis (cofactor biosynthesis) in Sulfurisphaera ohwakuensis.
